Organism: Mycobacterium novum. Proteins placed by automatic annotation (unreviewed entries).

Sub-pathway: L-histidine from 5-phospho-alpha-D-ribose 1-diphosphate
Step 1 of 9: ATP phosphoribosyltransferase (EC 2.4.2.17). Genes: hisG (MNVM_00910, A0A7I7JGZ1)
  1-(5-phospho-beta-D-ribosyl)-ATP + diphosphate = 5-phospho-alpha-D-ribose 1-diphosphate + ATP [RHEA:18473]
Step 2 of 9: phosphoribosyl-ATP diphosphatase (EC 3.6.1.31). Genes: hisE (MNVM_00920, A0A7I7JIF3)
  1-(5-phospho-beta-D-ribosyl)-ATP + H2O = 1-(5-phospho-beta-D-ribosyl)-5'-AMP + diphosphate + H(+) [RHEA:22828]
Step 3 of 9: phosphoribosyl-AMP cyclohydrolase (EC 3.5.4.19); phosphoribosyl-ATP diphosphatase (EC 3.6.1.31). Genes: hisI (MNVM_39110, A0A7I7JSP8)
  1-(5-phospho-beta-D-ribosyl)-5'-AMP + H2O = 1-(5-phospho-beta-D-ribosyl)-5-[(5-phospho-beta-D-ribosylamino)methylideneamino]imidazole-4-carboxamide [RHEA:20049]
  1-(5-phospho-beta-D-ribosyl)-ATP + H2O = 1-(5-phospho-beta-D-ribosyl)-5'-AMP + diphosphate + H(+) [RHEA:22828]
Step 4 of 9: 1-(5-phosphoribosyl)-5-[(5-phosphoribosylamino)methylideneamino]imidazole-4-carboxamide isomerase (EC 5.3.1.16); phosphoribosylanthranilate isomerase (EC 5.3.1.24). Genes: priA_2 (MNVM_39080, A0A7I7JSI4)
  1-(5-phospho-beta-D-ribosyl)-5-[(5-phospho-beta-D-ribosylamino)methylideneamino]imidazole-4-carboxamide = 5-[(5-phospho-1-deoxy-D-ribulos-1-ylimino)methylamino]-1-(5-phospho-beta-D-ribosyl)imidazole-4-carboxamide [RHEA:15469]
  N-(5-phospho-beta-D-ribosyl)anthranilate = 1-(2-carboxyphenylamino)-1-deoxy-D-ribulose 5-phosphate [RHEA:21540]
Step 5 of 9: imidazole glycerol-phosphate synthase (EC 4.3.2.10). Genes: hisF (MNVM_39100, A0A7I7JU20)
  5-[(5-phospho-1-deoxy-D-ribulos-1-ylimino)methylamino]-1-(5-phospho-beta-D-ribosyl)imidazole-4-carboxamide + L-glutamine = D-erythro-1-(imidazol-4-yl)glycerol 3-phosphate + 5-amino-1-(5-phospho-beta-D-ribosyl)imidazole-4-carboxamide + L-glutamate + H(+) [RHEA:24793]
Step 5 of 9: imidazole glycerol-phosphate synthase (EC 4.3.2.10); glutaminase (EC 3.5.1.2). Genes: hisH (MNVM_39070, A0A7I7JSI7)
  5-[(5-phospho-1-deoxy-D-ribulos-1-ylimino)methylamino]-1-(5-phospho-beta-D-ribosyl)imidazole-4-carboxamide + L-glutamine = D-erythro-1-(imidazol-4-yl)glycerol 3-phosphate + 5-amino-1-(5-phospho-beta-D-ribosyl)imidazole-4-carboxamide + L-glutamate + H(+) [RHEA:24793]
  L-glutamine + H2O = L-glutamate + NH4(+) [RHEA:15889]
Step 6 of 9: imidazoleglycerol-phosphate dehydratase (EC 4.2.1.19). Genes: hisB (MNVM_39060, A0A7I7JSK5)
  D-erythro-1-(imidazol-4-yl)glycerol 3-phosphate = 3-(imidazol-4-yl)-2-oxopropyl phosphate + H2O [RHEA:11040]
Step 7 of 9: histidinol-phosphate transaminase (EC 2.6.1.9). Genes: hisC (MNVM_39050, A0A7I7JU68)
  L-histidinol phosphate + 2-oxoglutarate = 3-(imidazol-4-yl)-2-oxopropyl phosphate + L-glutamate [RHEA:23744]
Step 8 of 9: histidinol-phosphatase (EC 3.1.3.15); inositol-phosphate phosphatase (EC 3.1.3.25). Genes: MNVM_32220 (A0A7I7JSC2)
  L-histidinol phosphate + H2O = L-histidinol + phosphate [RHEA:14465]
  a myo-inositol phosphate + H2O = myo-inositol + phosphate [RHEA:24056]
Step 9 of 9: histidinol dehydrogenase (EC 1.1.1.23). Genes: hisD (MNVM_39040, A0A7I7JSR9)
  L-histidinol + 2 NAD(+) + H2O = L-histidine + 2 NADH + 3 H(+) [RHEA:20641]

Pathway: L-histidine biosynthesis (amino-acid biosynthesis) in Mycobacterium novum.
